Pathway: Pancreatic secretion - Mus musculus (house mouse)
KEGG pathway mmu04972
Organism: Mus musculus (house mouse) (Eukaryotes > Animals > Mammals > Rodents)
Class: Organismal Systems > Digestive system

The pancreas performs both exocrine and endocrine functions. The exocrine pancreas consists of two parts, the acinar and duct cells. The primary functions of pancreatic acinar cells are to synthesize and secrete digestive enzymes. Stimulation of the cell by secretagogues such as acetylcholine (ACh) and cholecystokinin (CCK) causes the generation of an intracellular Ca2+ signal. This signal, in turn, triggers the fusion of the zymogen granules with the apical plasma membrane, leading to the polarised secretion of the enzymes. The major task of pancreatic duct cells is the secretion of fluid and bicarbonate ions (HCO3-), which neutralize the acidity of gastric contents that enter the duodenum. An increase in intracellular cAMP by secretin is one of the major signals of pancreatic HCO3- secretion. Activation of the CFTR Cl- channel and the CFTR-dependent Cl-/HCO3- exchange activities is responsible for cAMP-induced HCO3- secretion.

## Interactions and regulation
- Key: -> activation, -| inhibition, => induced expression, =| repressed expression, --- binding, -+- dissociation, ..> indirect effect, -/- lost interaction, ... state change.
- Acetylcholine -> Chrm3
- Chrm3 -> Gnaq
- Gnaq -> Plcb1 group (Plcb1, Plcb2, Plcb3, Plcb4)
- Plcb1 group -> Diacylglycerol; D-myo-Inositol 1,4,5-trisphosphate
- Diacylglycerol -> Prkca/Prkcb/Prkcg
- D-myo-Inositol 1,4,5-trisphosphate -> Itpr1/Itpr2/Itpr3
- Cck is linked to Cckar (relation type not given)
- Cckar -> Gnaq
- Cckar -> Bst1/Cd38 (indirect effect)
- Bst1/Cd38 -> Cyclic ADP-ribose; Nicotinic acid adenine dinucleotide phosphate
- Cyclic ADP-ribose -> Ryr2
- Nicotinic acid adenine dinucleotide phosphate -> Tpcn2
- Calcium cation ..> Kcnq1
- Calcium cation -> Clca3a1 group (Clca3a1, Clca3b, Clca2, Clca1, Clca3a2, Clca4a, Clca4b); Kcnma1
- Calcium cation -> Ryr2
- Sct is linked to Sctr (relation type not given)
- Sctr -> Gnas
- Gnas -> Adcy4 group (Adcy4, Adcy3, Adcy6, Adcy7, Adcy8, Adcy9, Adcy2, Adcy5, Adcy1)
- Adcy4 group -> 3',5'-Cyclic AMP
- 3',5'-Cyclic AMP -> Kcnma1; Cftr (indirect effect)

## Genes
- Gm2663 (100040208): trypsinogen 4 precursor [K01312; EC 3.4.21.4]
- Prss3l (100040233): mesotrypsin-like precursor [K01312; EC 3.4.21.4]
- Amy2a1 (100043207): amylase 2a1 precursor [K01176; EC 3.2.1.1]
- Amy2a4 (100043684): amylase 2a4 precursor [K01176; EC 3.2.1.1]
- Amy2a3 (100043686): amylase 2a3 precursor [K01176; EC 3.2.1.1]
- Amy2a2 (100043688): amylase 2a2 precursor [K01176; EC 3.2.1.1]
- Try5 (103964): trypsin-5 precursor [K01312; EC 3.4.21.4]
- Adcy4 (104110): adenylate cyclase type 4 [K08044; EC 4.6.1.1]
- Adcy3 (104111): adenylate cyclase type 3 isoform 1 [K08043; EC 4.6.1.1]
- Ctrl (109660): chymotrypsin-like protease CTRL-1 precursor [K09632; EC 3.4.21.-]
- Cpa1 (109697): carboxypeptidase A1 preproprotein [K08779; EC 3.4.17.1]
- Rap1a (109905): ras-related protein Rap-1A [K04353]
- Amy2a5 (109959): pancreatic alpha-amylase 2a5 precursor [K01176; EC 3.2.1.1]
- Prss1 (114228): protease, serine, 1 precursor [K01312; EC 3.4.21.4]
- Adcy6 (11512): adenylate cyclase type 6 isoform 2 [K08046; EC 4.6.1.1]
- Adcy7 (11513): adenylate cyclase type 7 [K08047; EC 4.6.1.1]
- Adcy8 (11514): adenylate cyclase type 8 isoform 1 [K08048; EC 4.6.1.1]
- Adcy9 (11515): adenylate cyclase type 9 isoform 1 [K08049; EC 4.6.1.1]
- Amy1 (11722): alpha-amylase 1 precursor [K01176; EC 3.2.1.1]
- Rhoa (11848): transforming protein RhoA precursor [K04513]
- Atp1a1 (11928): sodium/potassium-transporting ATPase subunit alpha-1 [K01539; EC 7.2.2.13]
- Atp1b1 (11931): sodium/potassium-transporting ATPase subunit beta-1 [K01540]
- Atp1b2 (11932): sodium/potassium-transporting ATPase subunit beta-2 [K01540]
- Atp1b3 (11933): sodium/potassium-transporting ATPase subunit beta-3 isoform 1 [K01540]
- Fxyd2 (11936): sodium/potassium-transporting ATPase subunit gamma isoform a [K01538]
- Atp2a1 (11937): sarcoplasmic/endoplasmic reticulum calcium ATPase 1 [K05853; EC 7.2.2.10]
- Atp2a2 (11938): sarcoplasmic/endoplasmic reticulum calcium ATPase 2 isoform b [K05853; EC 7.2.2.10]
- Atp2b2 (11941): plasma membrane calcium-transporting ATPase 2 isoform 1 [K05850; EC 7.2.2.10]
- Bst1 (12182): ADP-ribosyl cyclase/cyclic ADP-ribose hydrolase 2 precursor [K01242, K18152; EC 3.2.2.6, 2.4.99.20, 3.2.2.6, 2.4.99.20]
- Ca2 (12349): carbonic anhydrase 2 [K18245; EC 4.2.1.1]
- Cck (12424): cholecystokinin isoform 1 preproprotein [K05226]
- Cckar (12425): cholecystokinin receptor type A isoform 1 [K04194]
- Cd38 (12494): ADP-ribosyl cyclase/cyclic ADP-ribose hydrolase 1 [K01242; EC 3.2.2.6, 2.4.99.20]
- Cel (12613): bile salt-activated lipase precursor [K12298; EC 3.1.1.3, 3.1.1.13]
- Cftr (12638): cystic fibrosis transmembrane conductance regulator [K05031; EC 5.6.1.6]
- Chrm3 (12671): muscarinic acetylcholine receptor M3 [K04131]
- Clca3a1 (12722): calcium-activated chloride channel regulator 3A-1 precursor [K05030]
- Cpa3 (12873): mast cell carboxypeptidase A preproprotein [K08780; EC 3.4.17.1]
- Slc26a3 (13487): chloride anion exchanger [K14078]
- Cela2a (13706): chymotrypsin-like elastase family member 2A preproprotein [K01346; EC 3.4.21.71]
- Gnaq (14682): guanine nucleotide-binding protein G(q) subunit alpha [K04634]
- Gnas (14683): protein GNAS isoform XLas [K04632]
- Itpr1 (16438): inositol 1,4,5-trisphosphate receptor type 1 [K04958]
- Itpr2 (16439): inositol 1,4,5-trisphosphate receptor type 2 isoform 1 [K04959]
- Itpr3 (16440): inositol 1,4,5-trisphosphate receptor type 3 [K04960]
- Kcnma1 (16531): calcium-activated potassium channel subunit alpha-1 isoform 1 [K04936]
- Kcnq1 (16535): potassium voltage-gated channel subfamily KQT member 1 isoform 1 [K04926]
- Rab8a (17274): ras-related protein Rab-8A [K07901]
- Prkca (18750): protein kinase C alpha type [K02677; EC 2.7.11.13]
- Prkcb (18751): protein kinase C beta type isoform 2 [K02677, K19662; EC 2.7.11.13, 2.7.11.13]
- Prkcg (18752): protein kinase C gamma type isoform 1 [K19663; EC 2.7.11.13]
- Pla2g1b (18778): phospholipase A2 isoform 1 precursor [K01047; EC 3.1.1.4]
- Pla2g2a (18780): phospholipase A2, group IIA (platelets, synovial fluid) [K01047; EC 3.1.1.4]
- Pla2g2c (18781): group IIC secretory phospholipase A2 precursor [K01047; EC 3.1.1.4]
- Pla2g2d (18782): group IID secretory phospholipase A2 isoform 1 precursor [K01047; EC 3.1.1.4]
- Pla2g5 (18784): phospholipase A2 group V precursor [K01047; EC 3.1.1.4]
- Plcb1 (18795): 1-phosphatidylinositol 4,5-bisphosphate phosphodiesterase beta-1 isoform 1 [K05858; EC 3.1.4.11]
- Plcb2 (18796): 1-phosphatidylinositol 4,5-bisphosphate phosphodiesterase beta-2 isoform a [K05858; EC 3.1.4.11]
- Plcb3 (18797): 1-phosphatidylinositol 4,5-bisphosphate phosphodiesterase beta-3 isoform a [K05858; EC 3.1.4.11]
- Plcb4 (18798): 1-phosphatidylinositol 4,5-bisphosphate phosphodiesterase beta-4 isoform a [K05858; EC 3.1.4.11]
- Pnliprp1 (18946): inactive pancreatic lipase-related protein 1 precursor [K14074; EC 3.1.1.3]
- Pnliprp2 (18947): pancreatic lipase-related protein 2 precursor [K14075; EC 3.1.1.3]
- Rab3d (19340): ras-related protein Rab-3D [K07884]
- Rac1 (19353): ras-related C3 botulinum toxin substrate 1 isoform 2 [K04392]
- Ryr2 (20191): ryanodine receptor 2 [K04962]
- Sct (20287): secretin isoform 2 preproprotein [K05263]
- Slc12a2 (20496): solute carrier family 12 member 2 [K10951]
- Slc4a2 (20535): anion exchange protein 2 isoform 1 [K13855]
- Slc9a1 (20544): sodium/hydrogen exchanger 1 isoform 1 [K05742]
- Adcy2 (210044): adenylate cyclase type 2 [K08042; EC 4.6.1.1]
- Rap1b (215449): ras-related protein Rap-1b [K07836]
- Trpc1 (22063): short transient receptor potential channel 1 isoform 1 [K04964]
- Prss2 (22072): anionic trypsin-2 precursor [K01312; EC 3.4.21.4]
- Prss3 (22073): mesotrypsin precursor [K01312; EC 3.4.21.4]
- Try4 (22074): trypsin-4 precursor [K01312; EC 3.4.21.4]
- Adcy5 (224129): adenylate cyclase type 5 isoform 1 [K08045; EC 4.6.1.1]
- Clca3b (229927): chloride channel accessory 3B precursor [K05030]
- Clca2 (229933): calcium-activated chloride channel regulator 2 isoform 1 [K05028]
- Cpa2 (232680): carboxypeptidase A2 preproprotein [K01298; EC 3.4.17.15]
- Atp1a3 (232975): sodium/potassium-transporting ATPase subunit alpha-3 isoform 2 [K01539; EC 7.2.2.13]
- Tpcn2 (233979): two pore channel protein 2 [K14077]
- Pla2g3 (237625): group 3 secretory phospholipase A2 precursor [K01047; EC 3.1.1.4]
- Clca1 (23844): calcium-activated chloride channel regulator 1 precursor [K05027]
- Cela3a (242711): chymotrypsin-like elastase family, member 3A precursor [K01345; EC 3.4.21.70]
- Pla2g10 (26565): group 10 secretory phospholipase A2 isoform 1 preproprotein [K01047; EC 3.1.1.4]
- Pla2g2e (26970): group IIE secretory phospholipase A2 precursor [K01047; EC 3.1.1.4]
- Pla2g2f (26971): group IIF secretory phospholipase A2 isoform 2 precursor [K01047; EC 3.1.1.4]
- Atp1a4 (27222): sodium/potassium-transporting ATPase subunit alpha-4 [K01539; EC 7.2.2.13]
- Sctr (319229): secretin receptor isoform 2 precursor [K04588]
- Atp2b3 (320707): plasma membrane calcium-transporting ATPase 3 isoform 2 [K05850; EC 7.2.2.10]
- Atp2b4 (381290): plasma membrane calcium-transporting ATPase 4 isoform b [K05850; EC 7.2.2.10]
- Adcy1 (432530): adenylate cyclase type 1 [K08041; EC 4.6.1.1]
- Try10 (436522): trypsin 10 precursor [K01312; EC 3.4.21.4]
- Prss1l (436523): trypsinogen 12 precursor [K01312; EC 3.4.21.4]
- Atp2a3 (53313): sarcoplasmic/endoplasmic reticulum calcium ATPase 3 isoform a [K05853; EC 7.2.2.10]
- Rab11a (53869): ras-related protein Rab-11A [K07904]
- Slc4a4 (54403): electrogenic sodium bicarbonate cotransporter 1 isoform a [K13575]
- Amy2b (545562): amylase 2b isoform 1 precursor [K01176; EC 3.2.1.1]
- Cpb2 (56373): carboxypeptidase B2 preproprotein [K01300; EC 3.4.17.20]
- Pla2g12a (66350): group XIIA secretory phospholipase A2 isoform 1 precursor [K01047; EC 3.1.1.4]
- Ctrb1 (66473): chymotrypsinogen B precursor [K01310; EC 3.4.21.1]
- Prss3b (67373): trypsinogen 7 precursor [K01312; EC 3.4.21.4]
- 4930544G11Rik (67653): ras homolog gene family, member A-like [K04513]
- Atp1b4 (67821): protein ATP1B4 isoform 1 [K01540]
- Cela3b (67868): chymotrypsin-like elastase family member 3B precursor [K01345; EC 3.4.21.70]
- Atp2b1 (67972): plasma membrane calcium-transporting ATPase 1 isoform 2 [K05850; EC 7.2.2.10]
- Pnlip (69060): pancreatic triacylglycerol lipase precursor [K14073; EC 3.1.1.3]
- Pla2g12b (69836): group XIIB secretory phospholipase A2-like protein precursor [K01047; EC 3.1.1.4]
- 1810009J06Rik (73626): uncharacterized protein LOC73626 precursor [K01312; EC 3.4.21.4]
- Cpb1 (76703): carboxypeptidase B precursor [K01291; EC 3.4.17.2]
- Rab27b (80718): ras-related protein Rab-27B isoform 1 [K07886]
- Clca3a2 (80797): chloride channel calcium activated 3A2 precursor [K05030]
- Atp1a2 (98660): sodium/potassium-transporting ATPase subunit alpha-2 [K01539; EC 7.2.2.13]
- Clca4a (99663): calcium-activated chloride channel regulator 4A precursor [K05030]
- Clca4b (99709): calcium-activated chloride channel regulator 4 precursor [K05030]

## Compounds on the reference map, across all species
H2O; CO2; Calcium cation; H+; Diacylglycerol; Potassium cation; HCO3-; 3',5'-Cyclic AMP; Cl-; D-myo-Inositol 1,4,5-trisphosphate; Sodium cation; Carbonic acid; Acetylcholine; Cyclic ADP-ribose; Nicotinic acid adenine dinucleotide phosphate

## Related pathways
- Calcium signaling pathway; Tight junction; Carbohydrate digestion and absorption; Protein digestion and absorption; Fat digestion and absorption; Vitamin digestion and absorption

## References
- Petersen OH and Tepikin AV. Polarized calcium signaling in exocrine gland cells. Annu Rev Physiol 70:273-99 (2008) doi:10.1146/annurev.physiol.70.113006.100618
- Williams JA. Regulation of acinar cell function in the pancreas. Curr Opin Gastroenterol 26:478-83 (2010) doi:10.1097/MOG.0b013e32833d11c6
- Williams JA. Regulation of pancreatic acinar cell function. Curr Opin Gastroenterol 22:498-504 (2006) doi:10.1097/01.mog.0000239863.96833.c0
- Bi Y and Williams JA. Receptor biology and signal transduction in pancreatic acinar cells. Curr Opin Gastroenterol 20:427-34 (2004) doi:10.1097/00001574-200409000-00002
- Yamasaki M et al. Organelle selection determines agonist-specific Ca2+ signals in pancreatic acinar and beta cells. J Biol Chem 279:7234-40 (2004) doi:10.1074/jbc.M311088200
- Kanno T. Ca2+ signaling in the pancreatic acinus. Pancreas 16:273-6 (1998) PMID:9548666
- Heitzmann D and Warth R. Physiology and pathophysiology of potassium channels in gastrointestinal epithelia. Physiol Rev 88:1119-82 (2008) doi:10.1152/physrev.00020.2007
- Konturek SJ et al. Neuroendocrinology of the pancreas; role of brain-gut axis in pancreatic secretion. Eur J Pharmacol 481:1-14 (2003) doi:10.1016/j.ejphar.2003.08.042
- Chu JY et al. Secretin: a pleiotrophic hormone. Ann N Y Acad Sci 1070:27-50 (2006) doi:10.1196/annals.1317.013
- Siu FK et al. Signaling mechanisms of secretin receptor. Regul Pept 137:95-104 (2006) doi:10.1016/j.regpep.2006.02.011
- Steward MC et al. Mechanisms of bicarbonate secretion in the pancreatic duct. Annu Rev Physiol 67:377-409 (2005) doi:10.1146/annurev.physiol.67.031103.153247
- Kim D and Steward MC. The role of CFTR in bicarbonate secretion by pancreatic duct and airway epithelia. J Med Invest 56 Suppl:336-42 (2009) doi:10.2152/jmi.56.336
- Whitcomb DC and Lowe ME. Human pancreatic digestive enzymes. Dig Dis Sci 52:1-17 (2007) doi:10.1007/s10620-006-9589-z
- Cancela JM et al. Two different but converging messenger pathways to intracellular Ca(2+) release: the roles of nicotinic acid adenine dinucleotide phosphate, cyclic ADP-ribose and inositol trisphosphate. EMBO J 19:2549-57 (2000) doi:10.1093/emboj/19.11.2549
- Cancela JM et al. Coordination of agonist-induced Ca2+-signalling patterns by NAADP in pancreatic acinar cells. Nature 398:74-6 (1999) doi:10.1038/18032
- Parekh AB. Calcium signaling and acute pancreatitis: specific response to a promiscuous messenger. Proc Natl Acad Sci U S A 97:12933-4 (2000) doi:10.1073/pnas.97.24.12933
- Williams JA et al. Small G proteins as key regulators of pancreatic digestive enzyme secretion. Am J Physiol Endocrinol Metab 296:E405-14 (2009) doi:10.1152/ajpendo.90874.2008
